L-threonine biosynthesis in Thiocystis violascens DSM 198

Class: Amino-acid biosynthesis. Proteins placed by automatic annotation (unreviewed entries).

Sub-pathway: L-threonine from L-aspartate
Step 1 of 5: aspartate kinase (EC 2.7.2.4). Genes: Thivi_0743 (I3Y727)
  L-aspartate + ATP = 4-phospho-L-aspartate + ADP [RHEA:23776]
Step 2 of 5: aspartate-semialdehyde dehydrogenase (EC 1.2.1.11). Genes: asd (Thivi_0921, I3Y7I8)
  L-aspartate 4-semialdehyde + phosphate + NADP(+) = 4-phospho-L-aspartate + NADPH + H(+) [RHEA:24284]
Step 3 of 5: homoserine dehydrogenase (EC 1.1.1.3). Genes: Thivi_0004 (I3Y528)
  L-homoserine + NAD(+) = L-aspartate 4-semialdehyde + NADH + H(+) [RHEA:15757]
Step 5 of 5: threonine synthase (EC 4.2.3.1). Genes: Thivi_0249 (I3Y5Q0)
  O-phospho-L-homoserine + H2O = L-threonine + phosphate [RHEA:10840]
